A KEGG organism pathway
Organism: Equus caballus (horse) (Eukaryotes > Animals > Mammals > Perissodactyla)
Derived from the reference map by orthology, which does not show that the pathway is active here.

## Reactions
Phosphatidylcholine <=> Arachidonate. Phosphatidylcholine + H2O <=> 1-Acyl-sn-glycero-3-phosphocholine + Arachidonate (R01317, EC 3.1.1.4). Catalysed by secretory phospholipase A2: PLA2G2A (100037401), PLA2G1B (100050467), PLA2G10 (100054324), PLA2G3 (100058509), PLA2G5 (100058536), PLA2G12B (100063726), LOC100071214 (100071214), PLA2G2C (100071826), PLA2G2F (100071833), PLA2G2D (100071838), PLA2G2E (100071870), PLA2G12A (100072858); phospholipase B1, membrane-associated: PLB1 (100071076); cytosolic phospholipase A2: PLA2G4A (100033889), PLA2G4F (100071016), PLA2G4D (100071025), PLA2G4E (100071038), PLA2G4B (100071062); calcium-independent phospholipase A2: PLA2G6 (100055064); HRAS-like suppressor 3: PLAAT3 (100049811), 100053834, 100053989.
Arachidonate => Prostaglandin G2. Arachidonate + 2 Oxygen <=> Prostaglandin G2 (R01590, EC 1.14.99.1). Catalysed by prostaglandin-endoperoxide synthase 1: PTGS1 (100034087); prostaglandin-endoperoxide synthase 2: PTGS2 (791253).
Prostaglandin G2 => Prostaglandin H2. Prostaglandin H2 + Acceptor + H2O <=> Prostaglandin G2 + Reduced acceptor (R00073, EC 1.14.99.1). Catalysed by prostaglandin-endoperoxide synthase 1: PTGS1; prostaglandin-endoperoxide synthase 2: PTGS2.
Prostaglandin F2alpha => 15-Keto-prostaglandin F2alpha. Prostaglandin F2alpha + NAD+ <=> 15-Keto-prostaglandin F2alpha + NADH + H+ (R02683, EC 1.1.1.141). Catalysed by 15-hydroxyprostaglandin dehydrogenase (NAD): HPGD (100009687).
Prostaglandin H2 <=> Prostaglandin E2 (R02265, EC 5.3.99.3). Catalysed by microsomal prostaglandin-E synthase 2: PTGES2 (100070332); microsomal prostaglandin-E synthase 1: PTGES (100034143); cytosolic prostaglandin-E synthase: PTGES3 (100059858).
Prostaglandin E2 => (5Z,13E)-11alpha-Hydroxy-9,15-dioxoprost-5,13-dienoate. Prostaglandin E2 + NAD+ <=> (5Z,13E)-11alpha-Hydroxy-9,15-dioxoprost-5,13-dienoate + NADH + H+ (R02580, EC 1.1.1.141). Catalysed by 15-hydroxyprostaglandin dehydrogenase (NAD): HPGD.
(5Z,13E)-11alpha-Hydroxy-9,15-dioxoprost-5,13-dienoate => (5Z)-11alpha-Hydroxy-9,15-dioxoprostanoate. (5Z)-11alpha-Hydroxy-9,15-dioxoprostanoate + NAD+ <=> (5Z,13E)-11alpha-Hydroxy-9,15-dioxoprost-5,13-dienoate + NADH + H+ (R04556, EC 1.3.1.48). Catalysed by prostaglandin reductase 3: PTGR3 (100061958); prostaglandin reductase 1: PTGR1 (100058059); prostaglandin reductase 2: PTGR2 (100050600).
(5Z,13E)-11alpha-Hydroxy-9,15-dioxoprost-5,13-dienoate => (5Z)-11alpha-Hydroxy-9,15-dioxoprostanoate. (5Z)-11alpha-Hydroxy-9,15-dioxoprostanoate + NADP+ <=> (5Z,13E)-11alpha-Hydroxy-9,15-dioxoprost-5,13-dienoate + NADPH + H+ (R04557, EC 1.3.1.48). Catalysed by prostaglandin reductase 3: PTGR3; prostaglandin reductase 1: PTGR1; prostaglandin reductase 2: PTGR2.
Prostaglandin E2 => Prostaglandin F2alpha. Prostaglandin F2alpha + NADP+ <=> Prostaglandin E2 + NADPH + H+ (R02581, EC 1.1.1.184, 1.1.1.189). Catalysed by carbonyl reductase 1: 100061592, 100061622, 100061690, 100061787, 100630657; carbonyl reductase 2: CBR2 (100146938); carbonyl reductase 3: CBR3 (100061454).
Prostaglandin H2 <=> Prostaglandin D2 (R02266, EC 5.3.99.2). Catalysed by prostaglandin-H2 D-isomerase: PTGDS (100067921); prostaglandin-H2 D-isomerase / glutathione transferase: HPGDS (100053460).
Prostaglandin D2 => 11-epi-Prostaglandin F2alpha. 11-epi-Prostaglandin F2alpha + NADP+ <=> Prostaglandin D2 + H+ + NADPH (R02799, EC 1.1.1.188). Catalysed by aldo-keto reductase family 1 member C3: 100057212, 100070491, 100070501, 100070509, 100070616, 111771771, 111771772.
Prostaglandin H2 <=> Prostaglandin I2 (R02267, EC 5.3.99.4). Catalysed by prostacyclin synthase: PTGIS (100071412).
Prostaglandin H2 <=> Thromboxane A2 (R02268, EC 5.3.99.5). Catalysed by thromboxane-A synthase: TBXAS1 (100066198).
Prostaglandin H2 => Prostaglandin F2alpha. Thioredoxin + Prostaglandin H2 <=> Thioredoxin disulfide + Prostaglandin F2alpha (R09506, EC 1.11.1.20). Catalysed by prostamide/prostaglandin F2alpha synthase: PRXL2B (100054405).
Arachidonate => 15(S)-HPETE. Arachidonate + Oxygen <=> 15(S)-HPETE (R01593, EC 1.13.11.33). Catalysed by arachidonate 15-lipoxygenase: ALOX15 (100072900); arachidonate 15-lipoxygenase (second type) / 8-lipoxygenase (S-type): ALOX15B (100073039).
15(S)-HPETE => (15S)-15-Hydroxy-5,8,11-cis-13-trans-eicosatetraenoate. 2 Glutathione + 15(S)-HPETE <=> Glutathione disulfide + (15S)-15-Hydroxy-5,8,11-cis-13-trans-eicosatetraenoate + H2O (R07035, EC 1.11.1.12). Catalysed by phospholipid-hydroperoxide glutathione peroxidase: GPX4 (102147383).
15(S)-HPETE <=> 15H-11,12-EETA (R07042, EC 1.14.14.1). Catalysed by cytochrome P450 family 2 subfamily C: CYP2C107 (100061367), CYP2C108 (100061400), CYP2C92 (100061440), 100061470, CYP2C110 (100061502), CYP2C113 (100061579), CYP2C114 (100061609), CYP2C23 (100070400); cytochrome P450 family 2 subfamily J: CYP2J2 (100067247).
15H-11,12-EETA => 11,12,15-THETA. 15H-11,12-EETA + H2O <=> 11,12,15-THETA (R07044, EC 1.14.14.1). Catalysed by cytochrome P450 family 2 subfamily J: CYP2J2.
15(S)-HPETE <=> 11H-14,15-EETA (R07043, EC 1.14.14.1). Catalysed by cytochrome P450 family 2 subfamily C: CYP2C107, CYP2C108, CYP2C92, 100061470, CYP2C110, CYP2C113, CYP2C114, CYP2C23; cytochrome P450 family 2 subfamily J: CYP2J2.
11H-14,15-EETA => 11,14,15-THETA. 11H-14,15-EETA + H2O <=> 11,14,15-THETA (R07045, EC 1.14.14.1). Catalysed by cytochrome P450 family 2 subfamily J: CYP2J2.
Arachidonate => 5(S)-HPETE. Arachidonate + Oxygen <=> 5(S)-HPETE (R01595, EC 1.13.11.34). Catalysed by arachidonate 5-lipoxygenase: ALOX5 (100062042).
5(S)-HPETE => Leukotriene A4. 5(S)-HPETE <=> Leukotriene A4 + H2O (R03058, EC 1.13.11.34). Catalysed by arachidonate 5-lipoxygenase: ALOX5.
Leukotriene A4 => Leukotriene B4. Leukotriene A4 + H2O <=> Leukotriene B4 (R03057, EC 3.3.2.6). Catalysed by leukotriene-A4 hydrolase: LTA4H (100052257).
Leukotriene B4 => 12-Keto-leukotriene B4. Leukotriene B4 + NAD+ <=> 12-Keto-leukotriene B4 + H+ + NADH (R03863, EC 1.3.1.48). Catalysed by prostaglandin reductase 3: PTGR3; prostaglandin reductase 1: PTGR1; prostaglandin reductase 2: PTGR2.
Leukotriene B4 => 12-Keto-leukotriene B4. Leukotriene B4 + NADP+ <=> 12-Keto-leukotriene B4 + H+ + NADPH (R03864, EC 1.3.1.48). Catalysed by prostaglandin reductase 3: PTGR3; prostaglandin reductase 1: PTGR1; prostaglandin reductase 2: PTGR2.
Leukotriene A4 => Leukotriene C4. Leukotriene A4 + Glutathione <=> Leukotriene C4 (R03059, EC 4.4.1.20). Catalysed by leukotriene-C4 synthase: LTC4S (100067282).
Leukotriene C4 => Leukotriene D4. Leukotriene C4 + H2O <=> Leukotriene D4 + L-Glutamate (R09875, EC 3.4.19.14). Catalysed by gamma-glutamyltranspeptidase / glutathione hydrolase / leukotriene-C4 hydrolase: GGT1 (100050188), GGT5 (100050259).
5(S)-HPETE => 5(S)-HETE. 2 Glutathione + 5(S)-HPETE <=> Glutathione disulfide + 5(S)-HETE + H2O (R07034, EC 1.11.1.12). Catalysed by phospholipid-hydroperoxide glutathione peroxidase: GPX4.
Arachidonate => 12(S)-HPETE. Arachidonate + Oxygen <=> 12(S)-HPETE (R01596, EC 1.13.11.31). Catalysed by arachidonate 12-lipoxygenase: ALOX12 (100072916).
12(S)-HPETE <=> Hepoxilin A3 (R07039, EC 5.4.4.7). Catalysed by hydroperoxy icosatetraenoate dehydratase/isomerase: ALOXE3 (100062351).
12(S)-HPETE <=> Hepoxilin B3 (R07040, EC 5.4.4.7). Catalysed by hydroperoxy icosatetraenoate dehydratase/isomerase: ALOXE3.
12(S)-HPETE => 12(S)-HETE. 2 Glutathione + 12(S)-HPETE <=> Glutathione disulfide + 12(S)-HETE + H2O (R13043, EC 1.11.1.12). Catalysed by phospholipid-hydroperoxide glutathione peroxidase: GPX4.
12(S)-HPETE => 12-OxoETE. 12(S)-HPETE <=> 12-OxoETE + H2O (R13045, EC 4.2.1.152). Catalysed by hydroperoxy icosatetraenoate dehydratase/isomerase: ALOXE3.
Arachidonate => 12(R)-HPETE. Arachidonate + Oxygen <=> 12(R)-HPETE (R07038, EC 1.13.11.-). Catalysed by arachidonate 12-lipoxygenase (R-type): ALOX12B (100062323).
12(R)-HPETE => 12-OxoETE. 12(R)-HPETE <=> 12-OxoETE + H2O (R13044, EC 4.2.1.152). Catalysed by hydroperoxy icosatetraenoate dehydratase/isomerase: ALOXE3.
Arachidonate => 20-HETE. Arachidonate + [Reduced NADPH---hemoprotein reductase] + Oxygen <=> 20-HETE + [Oxidized NADPH---hemoprotein reductase] + H2O (R07041, EC 1.14.14.80). Catalysed by long-chain fatty acid omega-monooxygenase: CYP2U1 (100072967); long-chain fatty acid omega-monooxygenase: 100064020, 100064092.
Arachidonate => 19(S)-HETE. Arachidonate + [Reduced NADPH---hemoprotein reductase] + Oxygen <=> 19(S)-HETE + [Oxidized NADPH---hemoprotein reductase] + H2O (R07046, EC 1.14.14.1, 1.14.14.80, 1.14.14.-). Catalysed by cytochrome P450 family 2 subfamily E1: CYP2E1 (100066422); cytochrome P450 family 2 subfamily J: CYP2J2; long-chain fatty acid omega-monooxygenase: CYP2U1; long-chain fatty acid omega-monooxygenase: 100064020, 100064092.
Arachidonate => 14,15-EET. Arachidonate + Oxygen + NADPH + H+ <=> 14,15-EET + NADP+ + H2O (R07048, EC 1.14.14.1). Catalysed by cytochrome P450 family 2 subfamily B: CYP2B46 (100068569), CYP2B6 (100068603); cytochrome P450 family 2 subfamily C: CYP2C107, CYP2C108, CYP2C92, 100061470, CYP2C110, CYP2C113, CYP2C114, CYP2C23; cytochrome P450 family 2 subfamily J: CYP2J2.
14,15-EET => 14,15-DHET. 14,15-EET + H2O <=> 14,15-DHET (R07108, EC 3.3.2.10). Catalysed by soluble epoxide hydrolase / lipid-phosphate phosphatase: EPHX2 (100060414).
Arachidonate => 11,12-EET. Arachidonate + Oxygen + NADPH + H+ <=> 11,12-EET + NADP+ + H2O (R07050, EC 1.14.14.1). Catalysed by cytochrome P450 family 2 subfamily B: CYP2B46, CYP2B6; cytochrome P450 family 2 subfamily C: CYP2C107, CYP2C108, CYP2C92, 100061470, CYP2C110, CYP2C113, CYP2C114, CYP2C23; cytochrome P450 family 2 subfamily J: CYP2J2; long-chain fatty acid omega-monooxygenase: 100064020, 100064092.
11,12-EET => 11,12-DHET. 11,12-EET + H2O <=> 11,12-DHET (R07109, EC 3.3.2.10). Catalysed by soluble epoxide hydrolase / lipid-phosphate phosphatase: EPHX2.
Arachidonate => 8,9-EET. Arachidonate + Oxygen + NADPH + H+ <=> 8,9-EET + NADP+ + H2O (R07051, EC 1.14.14.1). Catalysed by cytochrome P450 family 2 subfamily B: CYP2B46, CYP2B6; cytochrome P450 family 2 subfamily C: CYP2C107, CYP2C108, CYP2C92, 100061470, CYP2C110, CYP2C113, CYP2C114, CYP2C23; cytochrome P450 family 2 subfamily J: CYP2J2.
8,9-EET => 8,9-DHET. 8,9-EET + H2O <=> 8,9-DHET (R07110, EC 3.3.2.10). Catalysed by soluble epoxide hydrolase / lipid-phosphate phosphatase: EPHX2.
Arachidonate => 5,6-EET. Arachidonate + Oxygen + NADPH + H+ <=> 5,6-EET + NADP+ + H2O (R07052, EC 1.14.14.1). Catalysed by cytochrome P450 family 2 subfamily B: CYP2B46, CYP2B6; cytochrome P450 family 2 subfamily C: CYP2C107, CYP2C108, CYP2C92, 100061470, CYP2C110, CYP2C113, CYP2C114, CYP2C23; cytochrome P450 family 2 subfamily J: CYP2J2.
5,6-EET => 5,6-DHET. 5,6-EET + H2O <=> 5,6-DHET (R07111, EC 3.3.2.10). Catalysed by soluble epoxide hydrolase / lipid-phosphate phosphatase: EPHX2.
Arachidonate => 8(S)-HPETE. Arachidonate + Oxygen <=> 8(S)-HPETE (R07053, EC 1.13.11.-). Catalysed by arachidonate 15-lipoxygenase (second type) / 8-lipoxygenase (S-type): ALOX15B.
Arachidonate => 16(R)-HETE. Arachidonate + Oxygen + NADPH + H+ <=> 16(R)-HETE + NADP+ + H2O (R07054, EC 1.14.14.1). Catalysed by cytochrome P450 family 2 subfamily C: CYP2C107, CYP2C108, CYP2C92, 100061470, CYP2C110, CYP2C113, CYP2C114, CYP2C23.

## Compounds on the reference map, across all species
Phosphatidylcholine; Arachidonate; Prostaglandin H2; Prostaglandin E2; Prostaglandin F2alpha; Prostaglandin D2; Leukotriene A4; Prostaglandin I2; Leukotriene B4; Leukotriene C4; Thromboxane A2; 20-Hydroxyleukotriene E4; 15-OxoETE; (5Z)-11alpha-Hydroxy-9,15-dioxoprostanoate; (5Z,13E)-11alpha-Hydroxy-9,15-dioxoprost-5,13-dienoate; (15S)-15-Hydroxy-5,8,11-cis-13-trans-eicosatetraenoate; (5Z,13E)-9alpha-Hydroxy-11,15-dioxoprosta-5,13-dienoate; 5(S)-HETE; 8(R)-HPETE; (5Z,13E)-6,9alpha-Epoxy-11alpha-hydroxy-15-oxoprosta-5,13-dienoate; 20-OH-Leukotriene B4; 5(S)-HPETE; 12-Keto-leukotriene B4; 20-COOH-Leukotriene B4; Leukotriene D4; Leukotriene E4; Prostaglandin A2; Prostaglandin B2; Prostaglandin C2; Prostaglandin G2; Prostaglandin J2; Delta-12-Prostaglandin J2; 11-epi-Prostaglandin F2alpha; 15-Keto-prostaglandin F2alpha; 6-Keto-prostaglandin F1alpha; 6-Keto-prostaglandin E1; Thromboxane B2; 11-Dehydro-thromboxane B2; 12(S)-HPETE; 15(S)-HPETE; Lipoxin A4; Lipoxin B4; Leukotriene F4; 9,11,15-Trihydroxy-prosta-5,13-dien-1-oic acid; 15-Deoxy-Delta12,14-PGJ2; 5-OxoETE; 20-HETE; 19(S)-HETE; 5,6-EET; 8,9-EET; 11,12-EET; 14,15-EET; 5,6-DHET; 8,9-DHET; 11,12-DHET; 14,15-DHET; 8(S)-HETE; 12(S)-HETE; 16(R)-HETE; 9(S)-HETE; 11(R)-HETE; 15H-11,12-EETA; 11,12,15-THETA; 2,3-Dinor-8-iso prostaglandin F2alpha; 2,3-Dinor-8-iso prostaglandin F1alpha; 12-OxoETE; Hepoxilin A3; Trioxilin A3; Hepoxilin B3; Trioxilin B3; 12(R)-HPETE; 11H-14,15-EETA; 11,14,15-THETA; 5,6-Epoxytetraene; 11(R)-HPETE; 9(S)-HPETE; 12(R)-HETE; 8(S)-HPETE; 8(R)-HETE

This pathway is Arachidonic acid metabolism - Equus caballus (horse).
KEGG pathway ecb00590
Class: Metabolism > Lipid metabolism

## Related pathways
Linoleic acid metabolism

## References
Spector AA et al. Epoxyeicosatrienoic acids (EETs): metabolism and biochemical function. Prog Lipid Res 43:55-90 (2004) doi:10.1016/S0163-7827(03)00049-3
Harman CA et al. Crystal structure of arachidonic acid bound to a mutant of prostaglandin endoperoxide H synthase-1 that forms predominantly 11-hydroperoxyeicosatetraenoic acid. J Biol Chem 279:42929-35 (2004) doi:10.1074/jbc.M403013200
Poloyac SM et al. The effect of isoniazid on CYP2E1- and CYP4A-mediated hydroxylation of arachidonic acid in the rat liver and kidney. Drug Metab Dispos 32:727-33 (2004) doi:10.1124/dmd.32.7.727
Chuang SS et al. CYP2U1, a novel human thymus- and brain-specific cytochrome P450, catalyzes omega- and (omega-1)-hydroxylation of fatty acids. J Biol Chem 279:6305-14 (2004) doi:10.1074/jbc.M311830200
Sacerdoti D et al. Role of cytochrome P450-dependent arachidonic acid metabolites in liver physiology and pathophysiology. Prostaglandins Other Lipid Mediat 72:51-71 (2003) doi:10.1016/S1098-8823(03)00077-7
Pfister SL et al. Rabbit aorta converts 15-HPETE to trihydroxyeicosatrienoic acids: potential role of cytochrome P450. Arch Biochem Biophys 420:142-52 (2003) doi:10.1016/j.abb.2003.09.026
Fleming I. Cytochrome p450 and vascular homeostasis. Circ Res 89:753-62 (2001) doi:10.1161/hh2101.099268
Qu W et al. Cytochrome P450 CYP2J9, a new mouse arachidonic acid omega-1 hydroxylase predominantly expressed in brain. J Biol Chem 276:25467-79 (2001) doi:10.1074/jbc.M100545200
Tsao CC et al. CYP2C40, a unique arachidonic acid 16-hydroxylase, is the major CYP2C in murine intestinal tract. Mol Pharmacol 58:279-87 (2000) doi:10.1124/mol.58.2.279
Pfister SL et al. Identification of the 11,14,15- and 11,12, 15-trihydroxyeicosatrienoic acids as endothelium-derived relaxing factors of rabbit aorta. J Biol Chem 273:30879-87 (1998) PMID:9812980
